Organism: Homo sapiens
Evidence: text mining, prediction, high-throughput screens or automatic expansion of pathway diagrams; not curated as such by hand

Text-mined or predicted regulation:
- Transcription factors without a cited paper, each regulates transcription of [this gene product]: BACH1 [ReMap, DoRothEA confidence D]; BATF, EP300, SPI1 [ENCODE-distal]; CTCF, EGR1, ESR1, FOXA1, GATA2, GATA3, MITF, SOX2, STAT1, TAL1 [PAZAR, DoRothEA confidence D]; FOS [HOCOMOCO, PAZAR, DoRothEA confidence C]; STAT3 [ENCODE-proximal]; TFAP2C [ARACNe-GTEx, PAZAR, DoRothEA confidence D]

Intercellular roles and location: intracellular, transmembrane

Target: GSDMC
Identifier: Q9BYG8
Protein name: Gasdermin-C